EMBL GEMs Filomicrobium insigne CGMCC 1 6497: Reactions with no subsystem
Organism: Filomicrobium insigne CGMCC 1 6497
17 reactions and 10 genes.

reaction | equation | compartment | EC | gene rule | PMID
Arsenate reductase (thioredoxin) | Arsenate + Reduced thioredoxin => Arsenite + H2O + Oxidized thioredoxin | cytosol | 1.20.4.4 | WP_090227246.1 | -
3 hydroxyacyl CoA dehydratase  3 hydroxydodecanoyl CoA | (S)-3-Hydroxydodecanoyl-CoA <=> H2O + Trans Dodec 2 enoyl CoA | cytosol | - | WP_052743854.1 | -
Glutaredoxin reductase | Glutaredoxin (oxidized) + 2 Reduced glutathione => Glutaredoxin (reduced) + Oxidized glutathione | cytosol | 1.8.4.2 | WP_046476741.1 or WP_046478671.1 | -
SCYSSL | 2 Reduced glutathione + S-Sulfo-L-cysteine <=> L-Cysteine + Oxidized glutathione + H+ + Sulfite | cytosol | - | - | -
Biomass reaction | 0.000215957 10-Formyltetrahydrofolate + 0.497466 L-Alanine + 0.000215957 S-Adenosyl-L-methionine + 0.286451 L-Arginine + 0.233442 L-Asparagine + 0.233442 L-Aspartate + 52.4155 ATP + 0.00504062 Calcium + 0.00504062 Chloride + 0.000557809 CoA + 9.68419e-05 Co2+ + 0.129292 CTP + 0.000686609 Cu2+ + 0.0886878 L-Cysteine + 0.0253397 DATP + 0.0261638 DCTP + 0.0261638 DGTP + 0.0253397 DTTP + 0.000215957 FAD + 0.00650293 Fe2+ + 0.00756142 Fe3+ + 0.254849 L-Glutamine + 0.254849 L-Glutamate + 0.59329 Glycine + 0.208303 GTP + 47.0666 H2O + 0.0917461 L-Histidine + 0.281354 L-Isoleucine + 0.189029 Potassium + 0.436303 L-Leucine + 0.332324 L-Lysine + 0.148832 L-Methionine + 0.00840103 Magnesium + 0.000215957 5,10-Methylenetetrahydrofolate + 0.000669178 Mn2+ + 9.68419e-05 Menaquinol 8 + 0.00177318 NAD+ + 0.000432883 NADP+ + 0.179414 L-Phenylalanine + 0.214074 L-Proline + 0.000215957 Pyridoxal 5'-phosphate + 0.000215957 Riboflavin + 0.208977 L-Serine + 0.004201 Sulfate + 0.000215957 5,6,7,8-Tetrahydrofolate + 0.000215957 Thiamine diphosphate + 0.245675 L-Threonine + 0.0550478 L-Tryptophan + 0.133541 L-Tyrosine + 0.0968419 Undecaprenyl-diphospho-N-acetylmuramoyl-(N-acetylglucosamine)-L-ala-D-glu-meso-2,6-diaminopimeloyl-D-ala-D-ala + 0.139553 UTP + 0.409798 L-Valine + 0.000330231 Zinc => 52.2462 ADP + 52.2462 H+ + 52.242 Phosphate + 0.749462 Diphosphate | cytosol | - | - | -
3 hydroxyacyl CoA dehydrogenase  acetoacetyl CoA | Acetoacetyl-CoA + H+ + NADH <=> NAD+ + S 3 Hydroxybutyryl CoA | cytosol | - | WP_046480000.1 | -
3 hydroxyacyl CoA dehydratase  3 hydroxybutanoyl CoA | S 3 Hydroxybutyryl CoA <=> Crotonoyl-CoA + H2O | cytosol | - | WP_052743854.1 | -
IMP cyclohydrolase | 5-Formamido-1-(5-phospho-D-ribosyl)imidazole-4-carboxamide => H2O + IMP | cytosol | 3.5.4.10 | WP_090226953.1 | -
Acetohydroxy acid isomeroreductase | (S)-2-Acetolactate + H+ + NADPH => (R)-2,3-Dihydroxy-3-methylbutanoate + NADP+ | cytosol | 1.1.1.86 | WP_046478460.1 | -
3-ketoacyl-CoA thiolase | 3-Oxohexanoyl-CoA + CoA => Acetyl-CoA + Butanoyl-CoA | cytosol | 2.3.1.9 | WP_090229288.1 | -
3-ketoacyl-CoA thiolase | 3-Oxooctanoyl-CoA + CoA => Acetyl-CoA + Hexanoyl-CoA (n-C6:0CoA) | cytosol | 2.3.1.9 | WP_090229288.1 | -
3-ketoacyl-CoA thiolase | 3-Oxodecanoyl-CoA + CoA => Acetyl-CoA + Octanoyl-CoA (n-C8:0CoA) | cytosol | 2.3.1.9 | WP_090229288.1 | -
3-ketoacyl-CoA thiolase | 3-Oxododecanoyl-CoA + CoA => Acetyl-CoA + Decanoyl-CoA (n-C10:0CoA) | cytosol | 2.3.1.9 | WP_090229288.1 | -
3-ketoacyl-CoA thiolase | 3-Oxotetradecanoyl-CoA + CoA => Acetyl-CoA + Dodecanoyl-CoA (n-C12:0CoA) | cytosol | 2.3.1.9 | WP_090229288.1 | -
3-ketoacyl-CoA thiolase | 3-Oxohexadecanoyl-CoA + CoA => Acetyl-CoA + Tetradecanoyl-CoA (n-C14:0CoA) | cytosol | 2.3.1.9 | WP_090229288.1 | -
Phosphoglycerate kinase | 3-Phospho-D-glyceroyl phosphate + ADP <=> 3-Phospho-D-glycerate + ATP | cytosol | - | WP_090229241.1 | -
Succinyldiaminopimelate transaminase | L-Glutamate + N-Succinyl-2-L-amino-6-oxoheptanedioate => 2-Oxoglutarate + N-Succinyl-LL-2,6-diaminoheptanedioate | cytosol | 2.6.1.17 | WP_090226805.1 | -